Proqueforti (Penicillium-GEMs): bile acid biosynthesis, neutral pathway
Organism: Penicillium roqueforti
3 reactions and 3 genes.
The model file names no subsystems; reactions are grouped by the subsystem or pathway that their identifiers have in BiGG, VMH, KEGG or MetaCyc, so a group may be only a fragment of its pathway.

- CoA + 3alpha,7alpha-dihydroxy-24-oxo-5beta-cholestanoyl CoA -> chenodeoxycholoyl-CoA + propanoyl-CoA in the CCO-CYTOSOL. no name ENZRXN-15613, encoded by LCP9604111_1509 [PROQFM164_S01g001816] or PROQFM164_S02g000395.
- 3alpha,7alpha,12alpha-trihydroxy-24-oxo-5-beta-cholestanoyl CoA + CoA -> choloyl-CoA + propanoyl-CoA in the CCO-CYTOSOL. no name ENZRXN-15816, encoded by LCP9604111_1509 [PROQFM164_S01g001816].
- CoA + ATP + (25R)-3alpha,7alpha-dihydroxy-5-beta-cholestanate -> (25R)-3alpha,7alpha-dihydroxy-5beta-cholestanoyl-CoA + AMP + diphosphate in the CCO-CYTOSOL. no name ENZRXN-15608, encoded by PROQFM164_S06g000307.